7,8-dihydroneopterin triphosphate biosynthesis in Puniceispirillum marinum (SeqCode)

Class: Cofactor biosynthesis. Proteins placed by automatic annotation (unreviewed entries).

Sub-pathway: 7,8-dihydroneopterin triphosphate from GTP
Step 1 of 1: GTP cyclohydrolase I (EC 3.5.4.16). Genes: folE (SAR116_2443, D5BQG8)
  GTP + H2O = 7,8-dihydroneopterin 3'-triphosphate + formate + H(+) [RHEA:17473]
